GMP biosynthesis in Methylobrevis pamukkalensis

Class: Purine metabolism. Proteins placed by automatic annotation (unreviewed entries).

Other members. Genes: guaA (A6302_02521, A0A1E3H3M5)
